Pathway: Ribosome - Blastococcus saxobsidens
KEGG pathway bsd03010
Organism: Blastococcus saxobsidens (Prokaryotes > Bacteria > Actinomycetota > Blastococcus)
Genes are placed on KEGG's reference pathway by orthology. The organism may not use every step.
Class: Genetic Information Processing > Translation

Genes
- rrs (BLASA_16s_rRNA_1): ribosomal RNA 16S ribosomal RNA [K01977]
- rrs (BLASA_16s_rRNA_2): ribosomal RNA 16S ribosomal RNA [K01977]
- rrs (BLASA_16s_rRNA_3): ribosomal RNA 16S ribosomal RNA [K01977]
- rrl (BLASA_23s_rRNA_1): ribosomal RNA 23S ribosomal RNA [K01980]
- rrl (BLASA_23s_rRNA_2): ribosomal RNA 23S ribosomal RNA [K01980]
- rrl (BLASA_23s_rRNA_3): ribosomal RNA 23S ribosomal RNA [K01980]
- rrf (BLASA_5s_rRNA_1): ribosomal RNA 5S ribosomal RNA [K01985]
- rrf (BLASA_5s_rRNA_2): ribosomal RNA 5S ribosomal RNA [K01985]
- rrf (BLASA_5s_rRNA_3): ribosomal RNA 5S ribosomal RNA [K01985]
- rpsA (BLASA_2299): 30S ribosomal protein S1 [K02945]
- rpsB (BLASA_3768): 30S ribosomal protein S2 [K02967]
- rpsC (BLASA_4292): 30S ribosomal protein S3 [K02982]
- rpsD (BLASA_4271): 30S ribosomal protein S4 [K02986]
- rpsE (BLASA_4281): 30S ribosomal protein S5 [K02988]
- rpsF (BLASA_5038): 30S ribosomal protein S6 [K02990]
- rpsG (BLASA_4302): 30S ribosomal subunit protein S7 [K02992]
- rpsH (BLASA_4284): 30S ribosomal protein S8 [K02994]
- rpsI (BLASA_4257): 30S ribosomal protein S9 [K02996]
- rpsJ (BLASA_4299): 30S ribosomal subunit protein S10 [K02946]
- rpsK (BLASA_4272): 30S ribosomal subunit protein S11 [K02948]
- rpsL (BLASA_4303): 30S ribosomal subunit protein S12 [K02950]
- rpsM (BLASA_4273): 30S ribosomal subunit protein S13 [K02952]
- rpsZ (BLASA_4285): 30S ribosomal protein S14 type Z [K02954]
- rpsO (BLASA_3732): 30S ribosomal subunit protein S15 [K02956]
- rpsP (BLASA_3786): 30S ribosomal protein S16 [K02959]
- rpsQ (BLASA_4289): 30S ribosomal protein S17 [K02961]
- rpsR (BLASA_5036): 30S ribosomal subunit protein S18 [K02963]
- rpsS (BLASA_4294): 30S ribosomal subunit protein S19 [K02965]
- rpsT (BLASA_1572): 30S ribosomal protein S20 [K02968]
- rplA (BLASA_4323): 50S ribosomal subunit protein L1 [K02863]
- rplB (BLASA_4295): 50S ribosomal subunit protein L2 [K02886]
- rplC (BLASA_4298): 50S ribosomal subunit protein L3 [K02906]
- rplD (BLASA_4297): 50S ribosomal protein L4 [K02926]
- rplE (BLASA_4286): 50S ribosomal subunit protein L5 [K02931]
- rplF (BLASA_4283): 50S ribosomal subunit protein L6 [K02933]
- rplI (BLASA_5035): 50S ribosomal protein L9 [K02939]
- rplJ (BLASA_4322): 50S ribosomal protein L10 [K02864]
- rplK (BLASA_4324): 50S ribosomal subunit protein L11 [K02867]
- rplL (BLASA_4321): 50S ribosomal subunit protein L7/L12 [K02935]
- rplM (BLASA_4258): 50S ribosomal subunit protein L13 [K02871]
- rplN (BLASA_4288): 50S ribosomal subunit protein L14 [K02874]
- rplO (BLASA_4279): 50S ribosomal subunit protein L15 [K02876]
- rplP (BLASA_4291): 50S ribosomal subunit protein L16 [K02878]
- rplQ (BLASA_4269): 50S ribosomal protein L17 [K02879]
- rplR (BLASA_4282): 50S ribosomal subunit protein L18 [K02881]
- rplS (BLASA_3780): 50S ribosomal protein L19 [K02884]
- rplT (BLASA_2432): 50S ribosomal subunit protein L20 [K02887]
- rplU (BLASA_1550): 50S ribosomal protein L21 [K02888]
- rplV (BLASA_4293): LSU ribosomal protein L22P [K02890]
- rplW (BLASA_4296): 50S ribosomal subunit protein L23 [K02892]
- rplX (BLASA_4287): 50S ribosomal subunit protein L24 [K02895]
- rplY (BLASA_0764): 50S ribosomal protein L25 [K02897]
- rpmA (BLASA_1551): 50S ribosomal subunit protein L27 [K02899]
- rpmB (BLASA_3817): 50S ribosomal protein L28 1 [K02902]
- rpmC (BLASA_4290): 50S ribosomal protein L29 [K02904]
- rpmD (BLASA_4280): 50S ribosomal protein L30 [K02907]
- rpmE (BLASA_3932): 50S ribosomal protein L31 [K02909]
- rpmF (BLASA_3809): 50S ribosomal protein L32 2 [K02911]
- rpmG (BLASA_4332): 50S ribosomal protein L33 2 [K02913]
- rpmH (BLASA_5078): 50S ribosomal subunit protein L34 [K02914]
- rpmI (BLASA_2431): 50S ribosomal protein L35 [K02916]
- rpmJ (BLASA_4274): 50S ribosomal protein L36 [K02919]
